# Glycerophospholipid metabolism - Papilio polytes (common Mormon)
KEGG pathway ppot00564
Organism: Papilio polytes (common Mormon) (Eukaryotes > Animals > Insects > Lepidoptera)
Projected from a reference pathway through KEGG orthologs, so not all of it need apply to this organism.
Class: Metabolism > Lipid metabolism

Phosphatidylcholine (PC) biosynthesis, choline => PC (module M00090, complete in this genome):
(1) Choline => Choline phosphate. ATP + Choline <=> ADP + Choline phosphate (R01021, EC 2.7.1.32). Catalysed by choline/ethanolamine kinase: 106101643.
(2) Choline phosphate => CDP-choline. CTP + Choline phosphate <=> Diphosphate + CDP-choline (R01890, EC 2.7.7.15). Catalysed by choline-phosphate cytidylyltransferase: 106110997.
(3) CDP-choline => Phosphatidylcholine. CDP-choline + 1,2-Diacyl-sn-glycerol <=> CMP + Phosphatidylcholine (R01321, EC 2.7.8.2). Catalysed by choline/ethanolamine phosphotransferase: bbc (106104946).

Phosphatidylethanolamine (PE) biosynthesis, ethanolamine => PE (module M00092, complete in this genome):
(1) Ethanolamine => Ethanolamine phosphate. ATP + Ethanolamine <=> ADP + Ethanolamine phosphate (R01468, EC 2.7.1.82). Catalysed by ethanolamine kinase: eas (106100411); choline/ethanolamine kinase: 106101643.
(2) Ethanolamine phosphate => CDP-ethanolamine. CTP + Ethanolamine phosphate <=> Diphosphate + CDP-ethanolamine (R02038, EC 2.7.7.14). Catalysed by ethanolamine-phosphate cytidylyltransferase: Pect (106109697).
(3) CDP-ethanolamine => Phosphatidylethanolamine. CDP-ethanolamine + 1,2-Diacyl-sn-glycerol <=> CMP + Phosphatidylethanolamine (R02057, EC 2.7.8.1). Catalysed by ethanolaminephosphotransferase: 106106404, 106108301; choline/ethanolamine phosphotransferase: bbc.

Phosphatidylethanolamine (PE) biosynthesis, PA => PS => PE (module M00093, partly present):
(1) Phosphatidate => CDP-diacylglycerol. CTP + Phosphatidate <=> Diphosphate + CDP-diacylglycerol (R01799, EC 2.7.7.41). Catalysed by phosphatidate cytidylyltransferase: Cds (106102335).
(2) CDP-diacylglycerol => Phosphatidylserine. Reaction R01800. No gene is listed for this step.
(3) Phosphatidylserine => Phosphatidylethanolamine. Phosphatidylserine <=> Phosphatidylethanolamine + CO2 (R02055, EC 4.1.1.65). Catalysed by phosphatidylserine decarboxylase: Pisd (106102995).

Further reactions:
  Acetylcholine => Choline. Acetylcholine + H2O <=> Choline + Acetate (R01026, EC 3.1.1.7). Catalysed by acetylcholinesterase: ace2 (106103689), ace1 (106111206).
  Phosphatidylcholine => Phosphatidate. Phosphatidylcholine + H2O <=> Phosphatidate + Choline (R01310, EC 3.1.4.4). Catalysed by phospholipase D1/2: Pld (106105657); phospholipase D3/4: 106105790.
  Phosphatidate => 1,2-Diacyl-sn-glycerol. Phosphatidate + H2O <=> 1,2-Diacyl-sn-glycerol + Orthophosphate (R02239, EC 3.1.3.4). Catalysed by phospholipid phosphatase: 106102275, 106102430, 106102528, 106102565, 106102568, 106102611; phosphatidate phosphatase LPIN: Lpin (106100635); diacylglycerol diphosphate phosphatase / phosphatidate phosphatase: Alg10 (106107684).
  1,2-Diacyl-sn-glycerol => Phosphatidate. ATP + 1,2-Diacyl-sn-glycerol <=> ADP + Phosphatidate (R02240, EC 2.7.1.107). Catalysed by diacylglycerol kinase (ATP): rdgA (106100631), Dgk (106101882), 106102648, Dgkepsilon (106106856), 106111025.
  Phosphatidylcholine => 1-Acyl-sn-glycero-3-phosphocholine. Phosphatidylcholine + H2O <=> 1-Acyl-sn-glycero-3-phosphocholine + Fatty acid (R01315, EC 3.1.1.4). Catalysed by secretory phospholipase A2: 106102776, 106102902, 106103306, 106107748, 106110386, GXIVsPLA2 (106110740); phospholipase B1, membrane-associated: 106103538; calcium-independent phospholipase A2: iPLA2-VIA (106109842).
  1-Acyl-sn-glycero-3-phosphocholine => Phosphatidylcholine. Acyl-CoA + 1-Acyl-sn-glycero-3-phosphocholine <=> CoA + Phosphatidylcholine (R01318, EC 2.3.1.23). Catalysed by lysophosphatidylcholine acyltransferase / lyso-PAF acetyltransferase: LPCAT (106101668); lysophospholipid acyltransferase 5: nes (106109019).
  1-Acyl-sn-glycero-3-phosphocholine => sn-Glycero-3-phosphocholine. 1-Acyl-sn-glycero-3-phosphocholine + H2O <=> sn-Glycero-3-phosphocholine + Fatty acid (R02746, EC 3.1.1.5). Catalysed by lysophospholipase III: 106101408; phospholipase B1, membrane-associated: 106103538; lysophospholipid hydrolase: sws (106107773).
  sn-Glycero-3-phosphocholine => sn-Glycerol 3-phosphate + Choline. sn-Glycero-3-phosphocholine + H2O <=> Choline + sn-Glycerol 3-phosphate (R01030, EC 3.1.4.2, 3.1.4.46). Catalysed by glycerophosphoryl diester phosphodiesterase: 106107971, 106107972; glycerophosphocholine phosphodiesterase GPCPD1: 106099662.
  sn-Glycerol 3-phosphate <=> Glycerone phosphate. sn-Glycerol 3-phosphate + NAD+ <=> Glycerone phosphate + NADH + H+ (R00842, EC 1.1.1.8). Catalysed by glycerol-3-phosphate dehydrogenase (NAD+): Gpdh1 (106103722).
  Glycerone phosphate => Acylglycerone phosphate. Acyl-CoA + Glycerone phosphate <=> CoA + Acylglycerone phosphate (R01013, EC 2.3.1.42). Catalysed by glyceronephosphate O-acyltransferase: Dhap-at (106103855).
  1-Acyl-sn-glycerol 3-phosphate => Phosphatidate. Phosphatidate + CoA <=> 1-Acyl-sn-glycerol 3-phosphate + Acyl-CoA (R02241, EC 2.3.1.51). Catalysed by lysophosphatidate acyltransferase: Agpat1 (106108132), 106108135, 106108171; lysocardiolipin and lysophospholipid acyltransferase: 106103134; lysophospholipid acyltransferase 1/2: oys (106107336); lysophosphatidic acid acyltransferase / lysophosphatidylinositol acyltransferase: 106102356.
  sn-Glycerol 3-phosphate <=> Glycerone phosphate. sn-Glycerol 3-phosphate + FAD <=> Glycerone phosphate + FADH2 (R00848, EC 1.1.5.3). Catalysed by glycerol-3-phosphate dehydrogenase: Gpo1 (106101384).
  sn-Glycerol 3-phosphate => 1-Acyl-sn-glycerol 3-phosphate. sn-Glycerol 3-phosphate + Acyl-CoA <=> 1-Acyl-sn-glycerol 3-phosphate + CoA (R00851, EC 2.3.1.15). Catalysed by glycerol-3-phosphate O-acyltransferase 1/2: mino (106106126); glycerol-3-phosphate O-acyltransferase 3/4: Gpat4 (106110667).
  Phosphatidylcholine => Phosphatidylserine. Phosphatidylcholine + L-Serine <=> Phosphatidylserine + Choline (R07377). Catalysed by phosphatidylserine synthase 1: l(3)77CDf (106099494).
  2-Acyl-sn-glycero-3-phosphocholine => sn-Glycero-3-phosphocholine. 2-Acyl-sn-glycero-3-phosphocholine + H2O <=> sn-Glycero-3-phosphocholine + Fatty acid (R02747, EC 3.1.1.5). Catalysed by lysophospholipase II: Apt1 (106109696); phospholipase B1, membrane-associated: 106103538; lysophospholipid hydrolase: sws.
  Phosphatidylethanolamine => Phosphatidate. Phosphatidylethanolamine + H2O <=> Ethanolamine + Phosphatidate (R02051, EC 3.1.4.4). Catalysed by phospholipase D1/2: Pld; phospholipase D3/4: 106105790.
  Phosphatidylethanolamine => Ethanolamine phosphate + 1,2-Diacyl-sn-glycerol. Phosphatidylethanolamine + H2O <=> 1,2-Diacyl-sn-glycerol + Ethanolamine phosphate (R02052, EC 3.1.4.62). Catalysed by sphingomyelin synthase / ceramide phosphoethanolamine synthase / phosphatidylethanolamine phospholipase C: 106104990; ceramide phosphoethanolamine synthase / phosphatidylethanolamine phospholipase C: 106100210.
  Ethanolamine phosphate => Acetaldehyde. Ethanolamine phosphate + H2O <=> Acetaldehyde + Ammonia + Orthophosphate (R00748, EC 4.2.3.2). Catalysed by ethanolamine-phosphate phospho-lyase: 106103763.
  Phosphatidylethanolamine => 1-Acyl-sn-glycero-3-phosphoethanolamine. Phosphatidylethanolamine + H2O <=> 1-Acyl-sn-glycero-3-phosphoethanolamine + Fatty acid (R02053, EC 3.1.1.4). Catalysed by secretory phospholipase A2: 106102776, 106102902, 106103306, 106107748, 106110386, GXIVsPLA2; phospholipase B1, membrane-associated: 106103538; calcium-independent phospholipase A2: iPLA2-VIA.
  1-Acyl-sn-glycero-3-phosphoethanolamine => sn-Glycero-3-phosphoethanolamine. 1-Acyl-sn-glycero-3-phosphoethanolamine + H2O <=> Fatty acid + sn-Glycero-3-phosphoethanolamine (R03416, EC 3.1.1.5). Catalysed by phospholipase B1, membrane-associated: 106103538; lysophospholipid hydrolase: sws.
  sn-Glycero-3-phosphoethanolamine => Ethanolamine + sn-Glycerol 3-phosphate. sn-Glycero-3-phosphoethanolamine + H2O <=> Ethanolamine + sn-Glycerol 3-phosphate (R01470, EC 3.1.4.2, 3.1.4.46). Catalysed by glycerophosphoryl diester phosphodiesterase: 106107971, 106107972; glycerophosphocholine phosphodiesterase GPCPD1: 106099662.
  1-Acyl-sn-glycero-3-phosphoethanolamine => Phosphatidylethanolamine. Phosphatidylethanolamine + CoA <=> 1-Acyl-sn-glycero-3-phosphoethanolamine + Acyl-CoA (R04480, EC 2.3.1.23). Catalysed by lysophospholipid acyltransferase 5: nes; lysophospholipid acyltransferase 1/2: oys.
  2-Acyl-sn-glycero-3-phosphoethanolamine => sn-Glycero-3-phosphoethanolamine. 2-Acyl-sn-glycero-3-phosphoethanolamine + H2O <=> Fatty acid + sn-Glycero-3-phosphoethanolamine (R03417, EC 3.1.1.5). Catalysed by lysophospholipase II: Apt1; phospholipase B1, membrane-associated: 106103538; lysophospholipid hydrolase: sws.
  CDP-diacylglycerol => Phosphatidylglycerophosphate. CDP-diacylglycerol + sn-Glycerol 3-phosphate <=> CMP + Phosphatidylglycerophosphate (R01801, EC 2.7.8.5). Catalysed by CDP-diacylglycerol---glycerol-3-phosphate 3-phosphatidyltransferase: PGS1 (106107225).
  CDP-diacylglycerol + Phosphatidylglycerol => Cardiolipin. Phosphatidylglycerol + CDP-diacylglycerol <=> Cardiolipin + CMP (R02030, EC 2.7.8.41). Catalysed by cardiolipin synthase (CMP-forming): CLS (106103864).
  Monolysocardiolipin => Cardiolipin. Acyl-CoA + Monolysocardiolipin <=> CoA + Cardiolipin (R09037, EC 2.3.1.-). Catalysed by lysocardiolipin and lysophospholipid acyltransferase: 106103134.
  CDP-diacylglycerol => 1-Phosphatidyl-D-myo-inositol. CDP-diacylglycerol + myo-Inositol <=> CMP + 1-Phosphatidyl-D-myo-inositol (R01802, EC 2.7.8.11). Catalysed by CDP-diacylglycerol--inositol 3-phosphatidyltransferase: Pis (106108851).
  1-Acylglycerophosphoinositol => 1-Phosphatidyl-D-myo-inositol. Acyl-CoA + 1-Acylglycerophosphoinositol <=> CoA + 1-Phosphatidyl-D-myo-inositol (R09034, EC 2.3.1.-). Catalysed by lysocardiolipin and lysophospholipid acyltransferase: 106103134; lysophospholipid acyltransferase 7: frj (106107251), 106108494; lysophosphatidic acid acyltransferase / lysophosphatidylinositol acyltransferase: 106102356.
  1-Acyl-sn-glycero-3-phosphoserine => Phosphatidylserine. Acyl-CoA + 1-Acyl-sn-glycero-3-phosphoserine <=> CoA + Phosphatidylserine (R09035, EC 2.3.1.-). Catalysed by lysophospholipid acyltransferase 5: nes; lysophospholipid acyltransferase 1/2: oys.
  1-Acyl-sn-glycero-3-phosphoglycerol => Phosphatidylglycerol. Acyl-CoA + 1-Acyl-sn-glycero-3-phosphoglycerol <=> CoA + Phosphatidylglycerol (R09036, EC 2.3.1.-). Catalysed by lysophosphatidylcholine acyltransferase / lyso-PAF acetyltransferase: LPCAT; lysocardiolipin and lysophospholipid acyltransferase: 106103134; lysophosphatidylglycerol acyltransferase 1: 106108917.

Modules complete in this genome:
  Phosphatidylcholine (PC) biosynthesis, choline => PC (M00090)
  Phosphatidylethanolamine (PE) biosynthesis, ethanolamine => PE (M00092)
